# Protein translocation > peroxisome > importomer translocation system > receptor polyubiquitination system > component Pex10

Organism: Glycine max
Source: MapMan bin assignment (MapMan store resource 533)

Genes assigned to this bin (2):
- LOC100783914 (peroxisome biogenesis factor 10)
- LOC100816042 (peroxisome biogenesis factor 10)

Identifier: 23.4.1.4.2
Parent bin: Protein translocation > peroxisome > importomer translocation system > receptor polyubiquitination system
